Regulon: LOC107794045 targets (part 1 of 2)
Species: Nicotiana tabacum
Database: PlantRegMap

Genes with the motif in their promoter (2450):
LOC107758937, LOC107758966, LOC107759007, LOC107759076, LOC107759093, LOC107759154, LOC107759156, LOC107759158, LOC107759195, LOC107759258, LOC107759281, LOC107759306, LOC107759318, LOC107759335, LOC107759345, LOC107759364, LOC107759401, LOC107759414, LOC107759443, LOC107759469, LOC107759511, LOC107759627, LOC107759667, LOC107759681, LOC107759698,
LOC107759723, LOC107759750, LOC107759761, LOC107759774, LOC107759781, LOC107759828, LOC107759834, LOC107759843, LOC107759865, LOC107759889, LOC107759891, LOC107760007, LOC107760009, LOC107760020, LOC107760066, LOC107760133, LOC107760188, LOC107760207, LOC107760251, LOC107760267, LOC107760276, LOC107760278, LOC107760294, LOC107760301, LOC107760380,
LOC107760407, LOC107760416, LOC107760434, LOC107760446, LOC107760482, LOC107760491, LOC107760496, LOC107760559, LOC107760641, LOC107760643, LOC107760669, LOC107760675, LOC107760687, LOC107760724, LOC107760780, LOC107760827, LOC107760838, LOC107760851, LOC107760885, LOC107760929, LOC107760960, LOC107760985, LOC107761025, LOC107761040, LOC107761127,
LOC107761236, LOC107761260, LOC107761272, LOC107761295, LOC107761349, LOC107761420, LOC107761456, LOC107761514, LOC107761579, LOC107761599, LOC107761626, LOC107761640, LOC107761658, LOC107761689, LOC107761712, LOC107761717, LOC107761735, LOC107761783, LOC107761784, LOC107761795, LOC107761856, LOC107761863, LOC107761867, LOC107761882, LOC107761884,
LOC107761887, LOC107761893, LOC107761937, LOC107761940, LOC107761973, LOC107762009, LOC107762053, LOC107762143, LOC107762146, LOC107762180, LOC107762241, LOC107762257, LOC107762269, LOC107762323, LOC107762324, LOC107762349, LOC107762350, LOC107762394, LOC107762493, LOC107762511, LOC107762517, LOC107762529, LOC107762547, LOC107762641, LOC107762642,
LOC107762709, LOC107762718, LOC107762719, LOC107762781, LOC107762845, LOC107762870, LOC107763012, LOC107763052, LOC107763108, LOC107763141, LOC107763167, LOC107763186, LOC107763213, LOC107763219, LOC107763284, LOC107763332, LOC107763387, LOC107763399, LOC107763457, LOC107763458, LOC107763459, LOC107763464, LOC107763593, LOC107763623, LOC107763667,
LOC107763740, LOC107763753, LOC107763755, LOC107763768, LOC107763835, LOC107763856, LOC107763859, LOC107763864, LOC107763887, LOC107763932, LOC107764083, LOC107764088, LOC107764101, LOC107764239, LOC107764276, LOC107764284, LOC107764289, LOC107764306, LOC107764310, LOC107764319, LOC107764346, LOC107764407, LOC107764416, LOC107764417, LOC107764461,
LOC107764491, LOC107764502, LOC107764535, LOC107764558, LOC107764569, LOC107764596, LOC107764645, LOC107764678, LOC107764693, LOC107764703, LOC107764719, LOC107764734, LOC107764765, LOC107764779, LOC107764786, LOC107764802, LOC107764815, LOC107764922, LOC107764936, LOC107764946, LOC107764948, LOC107764957, LOC107765033, LOC107765047, LOC107765080,
LOC107765088, LOC107765103, LOC107765108, LOC107765153, LOC107765197, LOC107765234, LOC107765305, LOC107765306, LOC107765307, LOC107765309, LOC107765326, LOC107765374, LOC107765375, LOC107765376, LOC107765393, LOC107765409, LOC107765433, LOC107765535, LOC107765580, LOC107765621, LOC107765781, LOC107765793, LOC107765810, LOC107765815, LOC107765894,
LOC107765919, LOC107765984, LOC107765999, LOC107766001, LOC107766034, LOC107766041, LOC107766091, LOC107766186, LOC107766195, LOC107766203, LOC107766273, LOC107766352, LOC107766354, LOC107766364, LOC107766370, LOC107766390, LOC107766501, LOC107766523, LOC107766572, LOC107766596, LOC107766614, LOC107766647, LOC107766648, LOC107766666, LOC107766671,
LOC107766714, LOC107766737, LOC107766738, LOC107766747, LOC107766765, LOC107766766, LOC107766810, LOC107766835, LOC107766847, LOC107766869, LOC107766886, LOC107766960, LOC107766985, LOC107767070, LOC107767090, LOC107767114, LOC107767117, LOC107767182, LOC107767285, LOC107767287, LOC107767293, LOC107767305, LOC107767342, LOC107767349, LOC107767399,
LOC107767426, LOC107767515, LOC107767574, LOC107767615, LOC107767621, LOC107767622, LOC107767634, LOC107767674, LOC107767712, LOC107767751, LOC107767808, LOC107767809, LOC107767818, LOC107767822, LOC107767840, LOC107767852, LOC107767853, LOC107767865, LOC107767883, LOC107767887, LOC107767891, LOC107767910, LOC107767931, LOC107767951, LOC107767997,
LOC107768023, LOC107768052, LOC107768152, LOC107768168, LOC107768280, LOC107768337, LOC107768423, LOC107768428, LOC107768431, LOC107768489, LOC107768496, LOC107768497, LOC107768516, LOC107768553, LOC107768570, LOC107768625, LOC107768658, LOC107768671, LOC107768693, LOC107768707, LOC107768714, LOC107768738, LOC107768762, LOC107768783, LOC107768792,
LOC107768794, LOC107768812, LOC107768813, LOC107768817, LOC107768822, LOC107768917, LOC107768923, LOC107768935, LOC107768946, LOC107768947, LOC107768957, LOC107768965, LOC107768970, LOC107769063, LOC107769110, LOC107769122, LOC107769160, LOC107769169, LOC107769191, LOC107769218, LOC107769295, LOC107769301, LOC107769305, LOC107769306, LOC107769417,
LOC107769446, LOC107769449, LOC107769455, LOC107769462, LOC107769467, LOC107769629, LOC107769631, LOC107769640, LOC107769653, LOC107769736, LOC107769743, LOC107769825, LOC107769831, LOC107769850, LOC107769865, LOC107769870, LOC107769873, LOC107769876, LOC107769912, LOC107769924, LOC107770081, LOC107770115, LOC107770129, LOC107770150, LOC107770183,
LOC107770253, LOC107770257, LOC107770291, LOC107770393, LOC107770437, LOC107770482, LOC107770485, LOC107770496, LOC107770596, LOC107770603, LOC107770614, LOC107770643, LOC107770650, LOC107770662, LOC107770666, LOC107770683, LOC107770770, LOC107770803, LOC107770925, LOC107770936, LOC107770938, LOC107771023, LOC107771031, LOC107771039, LOC107771067,
LOC107771102, LOC107771104, LOC107771106, LOC107771126, LOC107771137, LOC107771160, LOC107771164, LOC107771176, LOC107771185, LOC107771200, LOC107771255, LOC107771257, LOC107771270, LOC107771332, LOC107771409, LOC107771414, LOC107771439, LOC107771477, LOC107771511, LOC107771514, LOC107771516, LOC107771525, LOC107771554, LOC107771573, LOC107771584,
LOC107771648, LOC107771701, LOC107771721, LOC107771745, LOC107771759, LOC107771769, LOC107771775, LOC107771829, LOC107771889, LOC107771926, LOC107771927, LOC107771950, LOC107771951, LOC107771972, LOC107772031, LOC107772033, LOC107772110, LOC107772175, LOC107772178, LOC107772206, LOC107772226, LOC107772228, LOC107772328, LOC107772351, LOC107772372,
LOC107772406, LOC107772445, LOC107772583, LOC107772600, LOC107772683, LOC107772713, LOC107772765, LOC107772791, LOC107772804, LOC107772812, LOC107772821, LOC107772831, LOC107772840, LOC107772888, LOC107772894, LOC107772904, LOC107772978, LOC107773008, LOC107773033, LOC107773085, LOC107773100, LOC107773148, LOC107773225, LOC107773400, LOC107773408,
LOC107773531, LOC107773542, LOC107773600, LOC107773609, LOC107773639, LOC107773683, LOC107773685, LOC107773723, LOC107773745, LOC107773878, LOC107773904, LOC107773927, LOC107774020, LOC107774040, LOC107774081, LOC107774098, LOC107774101, LOC107774198, LOC107774206, LOC107774257, LOC107774304, LOC107774328, LOC107774351, LOC107774373, LOC107774406,
LOC107774449, LOC107774450, LOC107774468, LOC107774476, LOC107774491, LOC107774518, LOC107774577, LOC107774649, LOC107774695, LOC107774739, LOC107774742, LOC107774764, LOC107774889, LOC107774902, LOC107774915, LOC107774917, LOC107774943, LOC107774949, LOC107774969, LOC107775010, LOC107775019, LOC107775037, LOC107775099, LOC107775126, LOC107775133,
LOC107775147, LOC107775170, LOC107775177, LOC107775180, LOC107775200, LOC107775210, LOC107775223, LOC107775242, LOC107775283, LOC107775315, LOC107775374, LOC107775437, LOC107775481, LOC107775516, LOC107775567, LOC107775634, LOC107775666, LOC107775689, LOC107775706, LOC107775716, LOC107775762, LOC107775777, LOC107775781, LOC107775833, LOC107775854,
LOC107775943, LOC107775966, LOC107775980, LOC107776011, LOC107776038, LOC107776044, LOC107776057, LOC107776065, LOC107776077, LOC107776110, LOC107776143, LOC107776164, LOC107776187, LOC107776204, LOC107776245, LOC107776251, LOC107776258, LOC107776270, LOC107776298, LOC107776302, LOC107776312, LOC107776351, LOC107776448, LOC107776466, LOC107776484,
LOC107776564, LOC107776567, LOC107776581, LOC107776591, LOC107776594, LOC107776643, LOC107776699, LOC107776732, LOC107776774, LOC107776797, LOC107776824, LOC107776835, LOC107776845, LOC107776849, LOC107776926, LOC107776940, LOC107776949, LOC107776954, LOC107776989, LOC107777001, LOC107777045, LOC107777084, LOC107777111, LOC107777157, LOC107777225,
LOC107777292, LOC107777320, LOC107777322, LOC107777329, LOC107777331, LOC107777335, LOC107777345, LOC107777399, LOC107777410, LOC107777441, LOC107777461, LOC107777498, LOC107777510, LOC107777640, LOC107777665, LOC107777672, LOC107777713, LOC107777719, LOC107777727, LOC107777866, LOC107777871, LOC107777874, LOC107777887, LOC107777936, LOC107777946,
LOC107778013, LOC107778058, LOC107778079, LOC107778108, LOC107778180, LOC107778214, LOC107778238, LOC107778250, LOC107778282, LOC107778296, LOC107778306, LOC107778307, LOC107778350, LOC107778354, LOC107778437, LOC107778439, LOC107778447, LOC107778462, LOC107778478, LOC107778490, LOC107778520, LOC107778551, LOC107778612, LOC107778617, LOC107778639,
LOC107778657, LOC107778665, LOC107778691, LOC107778833, LOC107778870, LOC107778891, LOC107778899, LOC107778915, LOC107778925, LOC107779029, LOC107779131, LOC107779164, LOC107779221, LOC107779279, LOC107779316, LOC107779342, LOC107779355, LOC107779414, LOC107779418, LOC107779436, LOC107779470, LOC107779479, LOC107779500, LOC107779546, LOC107779578,
LOC107779615, LOC107779622, LOC107779632, LOC107779689, LOC107779937, LOC107780018, LOC107780044, LOC107780047, LOC107780072, LOC107780077, LOC107780080, LOC107780106, LOC107780159, LOC107780206, LOC107780208, LOC107780250, LOC107780269, LOC107780317, LOC107780408, LOC107780430, LOC107780446, LOC107780448, LOC107780512, LOC107780552, LOC107780561,
LOC107780574, LOC107780600, LOC107780706, LOC107780745, LOC107780751, LOC107780754, LOC107780781, LOC107780790, LOC107780796, LOC107780812, LOC107780873, LOC107780935, LOC107780971, LOC107780985, LOC107781070, LOC107781079, LOC107781083, LOC107781112, LOC107781165, LOC107781191, LOC107781193, LOC107781197, LOC107781210, LOC107781245, LOC107781247,
LOC107781257, LOC107781268, LOC107781276, LOC107781332, LOC107781369, LOC107781400, LOC107781403, LOC107781406, LOC107781415, LOC107781432, LOC107781440, LOC107781493, LOC107781499, LOC107781508, LOC107781532, LOC107781579, LOC107781596, LOC107781604, LOC107781635, LOC107781685, LOC107781858, LOC107782002, LOC107782022, LOC107782074, LOC107782076,
LOC107782077, LOC107782133, LOC107782134, LOC107782161, LOC107782190, LOC107782229, LOC107782233, LOC107782251, LOC107782260, LOC107782318, LOC107782335, LOC107782348, LOC107782376, LOC107782378, LOC107782402, LOC107782494, LOC107782499, LOC107782500, LOC107782539, LOC107782584, LOC107782647, LOC107782709, LOC107782731, LOC107782732, LOC107782748,
LOC107782773, LOC107782787, LOC107782833, LOC107782849, LOC107782891, LOC107782930, LOC107782987, LOC107783041, LOC107783079, LOC107783157, LOC107783172, LOC107783250, LOC107783275, LOC107783305, LOC107783359, LOC107783400, LOC107783409, LOC107783418, LOC107783425, LOC107783440, LOC107783441, LOC107783442, LOC107783448, LOC107783454, LOC107783486,
LOC107783491, LOC107783537, LOC107783581, LOC107783614, LOC107783639, LOC107783641, LOC107783681, LOC107783720, LOC107783738, LOC107783751, LOC107783784, LOC107783852, LOC107783857, LOC107783883, LOC107783892, LOC107783896, LOC107783950, LOC107783957, LOC107783975, LOC107783993, LOC107784007, LOC107784061, LOC107784081, LOC107784149, LOC107784159,
LOC107784169, LOC107784204, LOC107784209, LOC107784258, LOC107784267, LOC107784293, LOC107784358, LOC107784359, LOC107784455, LOC107784480, LOC107784482, LOC107784509, LOC107784542, LOC107784548, LOC107784585, LOC107784658, LOC107784754, LOC107784838, LOC107784848, LOC107784852, LOC107784863, LOC107784869, LOC107784891, LOC107784901, LOC107784921,
LOC107784927, LOC107785059, LOC107785060, LOC107785065, LOC107785066, LOC107785101, LOC107785131, LOC107785228, LOC107785233, LOC107785243, LOC107785263, LOC107785276, LOC107785282, LOC107785337, LOC107785376, LOC107785378, LOC107785401, LOC107785427, LOC107785493, LOC107785500, LOC107785548, LOC107785555, LOC107785560, LOC107785629, LOC107785658,
LOC107785659, LOC107785684, LOC107785737, LOC107785772, LOC107785844, LOC107785849, LOC107785960, LOC107786120, LOC107786141, LOC107786150, LOC107786160, LOC107786176, LOC107786226, LOC107786289, LOC107786341, LOC107786366, LOC107786367, LOC107786371, LOC107786500, LOC107786522, LOC107786525, LOC107786627, LOC107786637, LOC107786685, LOC107786688,
LOC107786702, LOC107786745, LOC107786755, LOC107786764, LOC107786799, LOC107786841, LOC107786918, LOC107786943, LOC107786948, LOC107786983, LOC107787013, LOC107787038, LOC107787066, LOC107787072, LOC107787076, LOC107787113, LOC107787119, LOC107787155, LOC107787156, LOC107787194, LOC107787210, LOC107787246, LOC107787255, LOC107787284, LOC107787290,
LOC107787354, LOC107787359, LOC107787453, LOC107787487, LOC107787494, LOC107787495, LOC107787500, LOC107787548, LOC107787555, LOC107787625, LOC107787714, LOC107787740, LOC107787874, LOC107787897, LOC107787905, LOC107787986, LOC107788031, LOC107788045, LOC107788090, LOC107788138, LOC107788182, LOC107788191, LOC107788285, LOC107788299, LOC107788314,
LOC107788318, LOC107788329, LOC107788353, LOC107788413, LOC107788430, LOC107788457, LOC107788502, LOC107788517, LOC107788523, LOC107788547, LOC107788582, LOC107788598, LOC107788617, LOC107788665, LOC107788718, LOC107788752, LOC107788896, LOC107788938, LOC107788940, LOC107788941, LOC107788972, LOC107789062, LOC107789112, LOC107789134, LOC107789136,
LOC107789143, LOC107789145, LOC107789151, LOC107789153, LOC107789174, LOC107789290, LOC107789311, LOC107789325, LOC107789352, LOC107789398, LOC107789400, LOC107789416, LOC107789440, LOC107789449, LOC107789507, LOC107789567, LOC107789596, LOC107789648, LOC107789685, LOC107789696, LOC107789805, LOC107789845, LOC107789859, LOC107789862, LOC107789897,
LOC107789977, LOC107789998, LOC107790031, LOC107790106, LOC107790154, LOC107790157, LOC107790182, LOC107790205, LOC107790232, LOC107790253, LOC107790293, LOC107790299, LOC107790318, LOC107790336, LOC107790344, LOC107790367, LOC107790373, LOC107790375, LOC107790397, LOC107790404, LOC107790412, LOC107790547, LOC107790831, LOC107790853, LOC107790874,
LOC107790897, LOC107790901, LOC107790952, LOC107790978, LOC107791028, LOC107791029, LOC107791072, LOC107791078, LOC107791108, LOC107791120, LOC107791132, LOC107791135, LOC107791166, LOC107791169, LOC107791198, LOC107791210, LOC107791257, LOC107791339, LOC107791418, LOC107791447, LOC107791457, LOC107791467, LOC107791624, LOC107791626, LOC107791640,
LOC107791658, LOC107791664, LOC107791752, LOC107791777, LOC107791791, LOC107791848, LOC107791876, LOC107791912, LOC107791922, LOC107791961, LOC107791978, LOC107792051, LOC107792054, LOC107792070, LOC107792078, LOC107792108, LOC107792190, LOC107792223, LOC107792252, LOC107792319, LOC107792351, LOC107792353, LOC107792375, LOC107792376, LOC107792392,
LOC107792408, LOC107792552, LOC107792613, LOC107792627, LOC107792636, LOC107792680, LOC107792697, LOC107792709, LOC107792725, LOC107792742, LOC107792751, LOC107792753, LOC107792774, LOC107792781, LOC107792794, LOC107792810, LOC107792826, LOC107792848, LOC107792857, LOC107792913, LOC107792921, LOC107792985, LOC107793023, LOC107793035, LOC107793100,
LOC107793114, LOC107793130, LOC107793193, LOC107793201, LOC107793208, LOC107793229, LOC107793266, LOC107793311, LOC107793320, LOC107793322, LOC107793367, LOC107793375, LOC107793408, LOC107793423, LOC107793449, LOC107793480, LOC107793511, LOC107793517, LOC107793538, LOC107793587, LOC107793605, LOC107793624, LOC107793664, LOC107793674, LOC107793690,
LOC107793691, LOC107793702, LOC107793767, LOC107793787, LOC107793818, LOC107793967, LOC107794022, LOC107794107, LOC107794109, LOC107794194, LOC107794214, LOC107794237, LOC107794251, LOC107794258, LOC107794264, LOC107794316, LOC107794357, LOC107794359, LOC107794362, LOC107794376, LOC107794474, LOC107794496, LOC107794528, LOC107794572, LOC107794705,
LOC107794723, LOC107794766, LOC107794854, LOC107794871, LOC107794912, LOC107794936, LOC107795027, LOC107795068, LOC107795118, LOC107795119, LOC107795169, LOC107795196, LOC107795227, LOC107795307, LOC107795314, LOC107795359, LOC107795378, LOC107795428, LOC107795453, LOC107795500, LOC107795512, LOC107795522, LOC107795524, LOC107795533, LOC107795537,
LOC107795566, LOC107795587, LOC107795619, LOC107795650, LOC107795652, LOC107795656, LOC107795657, LOC107795665, LOC107795694, LOC107795700, LOC107795710, LOC107795724, LOC107795790, LOC107795812, LOC107795814, LOC107795822, LOC107795826, LOC107795853, LOC107795954, LOC107795983, LOC107796038, LOC107796085, LOC107796113, LOC107796116, LOC107796147,
LOC107796203, LOC107796210, LOC107796223, LOC107796410, LOC107796431, LOC107796466, LOC107796472, LOC107796525, LOC107796552, LOC107796565, LOC107796570, LOC107796585, LOC107796615, LOC107796637, LOC107796647, LOC107796704, LOC107796810, LOC107796820, LOC107796874, LOC107796911, LOC107796965, LOC107796971, LOC107797035, LOC107797051, LOC107797088
